Path2Models BMID000000140751: Histidine metabolism
Organism: Geobacillus sp. (strain Y4.1MC1)
18 reactions and 27 genes.
The model assigns no subsystems; reactions are grouped by the KEGG pathway of their KEGG reaction, so a group may be only a fragment of its pathway. Arrows are two-way because the pipeline did not curate directions.

- H2O + N(tele)-methylhistaminium + dioxygen <-> NH4(+) + hydrogen peroxide + 1-methylimidazole-4-acetaldehyde in the intracellular. N-Methylhistamine:oxygen oxidoreductase (deaminating) (copper-containing) (EC 1.4.3.4), encoded by GY4MC1_1417.
- NH4(+) + trans-urocanate <-> L-histidine zwitterion in the intracellular. L-histidine ammonia-lyase (urocanate-forming) (EC 4.3.1.3), no gene assigned.
- H2O + L-histidinal + NAD(+) <-> 2 H(+) + NADH(2-) + L-histidine zwitterion in the intracellular. L-histidinal:NAD+ oxidoreductase (EC 1.1.1.23), encoded by GY4MC1_0397 or MetaCyc_GHT2_437_MONOMER.
- 2 H(+) + NADH(2-) + imidazole-4-acetate <-> imidazole-4-acetaldehyde + H2O + NAD(+) in the intracellular. Imidazole acetaldehyde:NAD+ oxidoreductase (EC 1.2.1.3), encoded by GY4MC1_0254 or GY4MC1_0573 or GY4MC1_2949 or GY4MC1_3403.
- H(+) + NADH(2-) + L-histidinal <-> L-histidinol(1+) + NAD(+) in the intracellular. L-Histidinol:NAD+ oxidoreductase (EC 1.1.1.23), encoded by GY4MC1_0397 or MetaCyc_GHT2_437_MONOMER.
- L-histidinol(1+) + phosphate <-> L-histidinol phosphate(1-) + H2O in the intracellular. L-Histidinol-phosphate phosphohydrolase (EC 3.1.3.15), encoded by GY4MC1_0793 or GY4MC1_1302 or MetaCyc_GHT2_1364_MONOMER or MetaCyc_GHT2_853_MONOMER.
- 3-(imidazol-4-yl)-2-oxopropyl phosphate(2-) + L-glutamate <-> L-histidinol phosphate(1-) + 2-oxoglutarate in the intracellular. 5-Amino-2-oxopentanoate:2-oxoglutarate aminotransferase (EC 2.6.1.9), encoded by GY4MC1_1362 or MetaCyc_GHT2_1424_MONOMER.
- H(+) + H2O + 4-oxoglutaramate <-> H(+) + NH4(+) + 2-oxoglutarate in the intracellular. R00270, no gene assigned.
- ATP + 5-phosphoribosyl diphosphate <-> diphosphate(3-) + 1-(5-phospho-D-ribosyl)-ATP in the intracellular. 1-(5-phospho-D-ribosyl)-ATP:diphosphate phospho-alpha-D-ribosyl-transferase (EC 2.4.2.17), encoded by GY4MC1_0395 or GY4MC1_0396 or MetaCyc_GHT2_436_MONOMER.
- H(+) + diphosphate(3-) + 1-(5-phosphoribosyl)-5'-AMP <-> 1-(5-phospho-D-ribosyl)-ATP + H2O in the intracellular. Phosphoribosyl-ATP pyrophosphohydrolase (EC 3.6.1.31), encoded by GY4MC1_0402 or MetaCyc_GHT2_442_MONOMER.
- 3-(imidazol-4-yl)-2-oxopropyl phosphate(2-) + H2O <-> D-erythro-1-(imidazol-4-yl)glycerol 3-phosphate(2-) in the intracellular. D-erythro-1-(Imidazol-4-yl)glycerol 3-phosphate hydro-lyase (EC 4.2.1.19), encoded by GY4MC1_0398 or MetaCyc_GHT2_438_MONOMER.
- H(+) + D-erythro-1-(imidazol-4-yl)glycerol 3-phosphate(2-) + 5-amino-1-(5-phospho-D-ribosyl)imidazole-4-carboxamide(2-) + L-glutamate <-> 5-[(5-phospho-1-deoxy-D-ribulos-1-ylimino)methylamino]-1-(5-phospho-D-ribosyl)imidazole-4-carboxamide + L-glutamine zwitterion in the intracellular. R04558 (EC 2.4.2.-, 4.1.3.-), encoded by GY4MC1_0401 or GY4MC1_0399 or MetaCyc_GHT2_441_MONOMER.
- 1-(5-phospho-D-ribosyl)-5-[(5-phospho-D-ribosylamino)methylideneamino]imidazole-4-carboxamide(4-) <-> 5-[(5-phospho-1-deoxy-D-ribulos-1-ylimino)methylamino]-1-(5-phospho-D-ribosyl)imidazole-4-carboxamide in the intracellular. N-(5'-Phospho-D-ribosylformimino)-5-amino-1- (5''-phospho-D-ribosyl)-4-imidazolecarboxamide ketol-isomerase (EC 5.3.1.16), encoded by GY4MC1_0400 or MetaCyc_GHT2_440_MONOMER.
- 1-(5-phospho-D-ribosyl)-5-[(5-phospho-D-ribosylamino)methylideneamino]imidazole-4-carboxamide(4-) <-> 1-(5-phosphoribosyl)-5'-AMP + H2O in the intracellular. 1-(5-phospho-D-ribosyl)-AMP 1,6-hydrolase (EC 3.5.4.19), encoded by GY4MC1_0402 or MetaCyc_GHT2_442_MONOMER.
- H(+) + H2O + 4-Imidazolone-5-propanoate <-> H(+) + N-formimidoyl-L-glutamate(1-) in the intracellular. 4-imidazolone-5-propanoate amidohydrolase (EC 3.5.2.7), encoded by MetaCyc_GHT2_2278_MONOMER.
- H2O + N-formimidoyl-L-glutamate(1-) <-> formamide + L-glutamate in the intracellular. N-Formimino-L-glutamate formiminohydrolase (EC 3.5.3.8), encoded by MetaCyc_GHT2_3473_MONOMER.
- H(+) + 4-Imidazolone-5-propanoate <-> H(+) + H2O + trans-urocanate in the intracellular. 4,5-Dihydro-4-oxo-5-imidazolepropanoate hydro-lyase (EC 4.2.1.49), no gene assigned.
- H(+) + H2O + 4-Imidazolone-5-propanoate <-> H(+) + formyl-isoglutamine in the intracellular. R04282, no gene assigned.

Genes: GY4MC1_0254, GY4MC1_0573, GY4MC1_2949, GY4MC1_3403, GY4MC1_1417, GY4MC1_0395, GY4MC1_0396, MetaCyc_GHT2_436_MONOMER, GY4MC1_0397, MetaCyc_GHT2_437_MONOMER, GY4MC1_0793, GY4MC1_1302, MetaCyc_GHT2_1364_MONOMER, MetaCyc_GHT2_853_MONOMER, GY4MC1_1362, MetaCyc_GHT2_1424_MONOMER, GY4MC1_0398, MetaCyc_GHT2_438_MONOMER, GY4MC1_0400, MetaCyc_GHT2_440_MONOMER, GY4MC1_0402, MetaCyc_GHT2_442_MONOMER, GY4MC1_0401, GY4MC1_0399, MetaCyc_GHT2_441_MONOMER, MetaCyc_GHT2_2278_MONOMER, MetaCyc_GHT2_3473_MONOMER